Organism: Acrocephalus arundinaceus. Proteins placed by automatic annotation (unreviewed entries).

Other members. Genes: Nsmce2 (ACRARU_R09734, A0A7K7PKY0), Pias2 (ACRARU_R07024, A0A7K7PTR2)

Pathway: protein sumoylation (protein modification) in Acrocephalus arundinaceus.
